Phenylalanine metabolism - Dyella kyungheensis
KEGG pathway dky00360
Organism: Dyella kyungheensis (Prokaryotes > Bacteria > other Gammaproteobacteria > Dyella)
Derived from the reference map by orthology, which does not show that the pathway is active here.
Only part of this genome's gene assignments is listed here.
Class: Metabolism > Amino acid metabolism

Reactions
- Phenylpyruvate <=> L-Phenylalanine. L-Phenylalanine + 2-Oxoglutarate <=> Phenylpyruvate + L-Glutamate (R00694, EC 2.6.1.9). Catalysed by histidinol-phosphate aminotransferase: hisC (ACN9MB_08675).
- L-Phenylalanine => 2-Phenylacetamide. L-Phenylalanine + Oxygen <=> 2-Phenylacetamide + CO2 (R00698, EC 1.11.1.21). Catalysed by catalase-peroxidase: katG (ACN9MB_11290).
- L-Phenylalanine => L-Tyrosine. Tetrahydrobiopterin + L-Phenylalanine + Oxygen <=> Dihydrobiopterin + L-Tyrosine + H2O (R01795, EC 1.14.16.1). Catalysed by phenylalanine-4-hydroxylase: phhA (ACN9MB_00180).
